Pathway: Cationic antimicrobial peptide (CAMP) resistance - Tunturiibacter empetritectus
KEGG pathway temp01503
Organism: Tunturiibacter empetritectus (Prokaryotes > Bacteria > Acidobacteriota > Tunturiibacter)
Projected from a reference pathway through KEGG orthologs, so not all of it need apply to this organism.
Only part of this genome's gene assignments is listed here.
Class: Human Diseases > Drug resistance: antimicrobial

Interactions and regulation (reference wiring, genes placed by orthology)
Key: -> activation, -| inhibition, => induced expression, =| repressed expression, --- binding, -+- dissociation, ..> indirect effect, -/- lost interaction, ... state change.
RBB75_04995 [acrA] --- RBB75_13515 [tolC]/RBB75_17505 [tolC]
lpxA -> KDO2-lipid A

Genes
lpxA (RBB75_09180): UDP-N-acetylglucosamine acyltransferase [K00677; EC 2.3.1.129]
RBB75_01545: N-acetylmuramoyl-L-alanine amidase [K01448; EC 3.5.1.28]
RBB75_04995: efflux RND transporter periplasmic adaptor subunit [K03585]
RBB75_15110: peptidylprolyl isomerase [K03767; EC 5.2.1.8]
RBB75_13515: TolC family protein [K12340]
RBB75_17505: TolC family protein [K12340]
